A KEGG organism pathway
Organism: Proteus terrae subsp. cibarius (Prokaryotes > Bacteria > Enterobacteria > Proteus)
The steps and any description are KEGG's general ones. This genome's genes are matched to them by orthology.

[Reactions]
  D-Fructose => D-Fructose 6-phosphate. ATP + D-Fructose <=> ADP + D-Fructose 6-phosphate (R00760, EC 2.7.1.4). Catalysed by fructokinase: F9282_14815.
  D-Fructose 6-phosphate => D-Fructose 1,6-bisphosphate. ATP + D-Fructose 6-phosphate <=> ADP + D-Fructose 1,6-bisphosphate (R00756, EC 2.7.1.11). Catalysed by 6-phosphofructokinase 1: pfkA (F9282_00355).
  D-Fructose 1,6-bisphosphate => D-Fructose 6-phosphate. D-Fructose 1,6-bisphosphate + H2O <=> D-Fructose 6-phosphate + Orthophosphate (R00762, EC 3.1.3.11). Catalysed by fructose-1,6-bisphosphatase II: glpX (F9282_10915); fructose-1,6-bisphosphatase I: F9282_01345.
  D-Fructose 1,6-bisphosphate <=> D-Glyceraldehyde 3-phosphate. D-Fructose 1,6-bisphosphate <=> Glycerone phosphate + D-Glyceraldehyde 3-phosphate (R01068, EC 4.1.2.13). Catalysed by fructose-bisphosphate aldolase, class II: fbaA (F9282_03910); fructose-bisphosphate aldolase, class I: fbaB (F9282_11490).
  D-Glyceraldehyde 3-phosphate <=> Glycerone phosphate (R01015, EC 5.3.1.1). Catalysed by triosephosphate isomerase (TIM): tpiA (F9282_00365).
  D-Fructose 1-phosphate <=> Glycerone phosphate + D-Glyceraldehyde (R02568, EC 4.1.2.13). Catalysed by fructose-bisphosphate aldolase, class II: fbaA; fructose-bisphosphate aldolase, class I: fbaB.
  D-Fructose 1-phosphate => D-Fructose 1,6-bisphosphate. ATP + D-Fructose 1-phosphate <=> ADP + D-Fructose 1,6-bisphosphate (R13203, EC 2.7.1.56). Catalysed by 1-phosphofructokinase: fruK (F9282_06920), fruK (F9282_14655).
  alpha-D-Glucose <=> D-Fructose (R00878, EC 5.3.1.5). Catalysed by xylose isomerase: xylA (F9282_09200).
  D-Allose 6-phosphate <=> D-Allulose 6-phosphate (R09030, EC 5.3.1.6). Catalysed by ribose 5-phosphate isomerase B: F9282_16870.
  D-Mannitol 1-phosphate <=> Mannitol. D-Mannitol 1-phosphate + H2O <=> Mannitol + Orthophosphate (R02167, EC 3.1.3.22). Catalysed by mannitol-1-/sugar-/sorbitol-6-phosphatase: F9282_12520; mannitol-1-/sugar-/sorbitol-6-/2-deoxyglucose-6-phosphatase: hxpB (F9282_08225).

Name of this pathway: Fructose and mannose metabolism - Proteus terrae subsp. cibarius
KEGG pathway pcib00051
Class: Metabolism > Carbohydrate metabolism
